Organism: Empedobacter falsenii 1681-1, genome GCF_013488205.1 (Bacteroidota); 2 of 2 orthologous groups of one pathway present.

- AsnA, Asparagine synthetase A (COG2502; EC 6.3.1.1): FH779_RS16935 (WP_180905533.1, 334 aa)
- AsnB, Asparagine synthetase B (glutamine-hydrolyzing) (COG0367; EC 6.3.5.4): FH779_RS17395 (WP_180905592.1, 635 aa)

Pathway or system: Asparagine biosynthesis.
